Organism: Daucus carota
Source: MapMan bin assignment (PLAZA 5.0)

Genes assigned to this bin (4):
DCAR_016716 DCAR_022577 DCAR_024929 DCAR_024930

MapMan bin: Cellular respiration > tricarboxylic acid cycle > 2-oxoglutarate dehydrogenase complex > component E2
Identifier: 2.3.4.2
Parent bin: Cellular respiration > tricarboxylic acid cycle > 2-oxoglutarate dehydrogenase complex
